Pyridoxine 5'-phosphate biosynthesis in secondary endosymbiont of Ctenarytaina eucalypti

Class: Cofactor biosynthesis. Proteins placed by automatic annotation (unreviewed entries).

Sub-pathway: pyridoxine 5'-phosphate from D-erythrose 4-phosphate
Step 2 of 5: 4-phosphoerythronate dehydrogenase (EC 1.1.1.290). Genes: pdxB (A359_06950, J3VSZ0)
  4-phospho-D-erythronate + NAD(+) = (R)-3-hydroxy-2-oxo-4-phosphooxybutanoate + NADH + H(+) [RHEA:18829]
Step 3 of 5: phosphoserine transaminase (EC 2.6.1.52). Genes: serC (A359_01380, J3VRG0)
  O-phospho-L-serine + 2-oxoglutarate = 3-phosphooxypyruvate + L-glutamate [RHEA:14329]
  4-(phosphooxy)-L-threonine + 2-oxoglutarate = (R)-3-hydroxy-2-oxo-4-phosphooxybutanoate + L-glutamate [RHEA:16573]
Step 4 of 5: 4-hydroxythreonine-4-phosphate dehydrogenase (EC 1.1.1.262). Genes: pdxA (A359_05500, J3TFF4)
  4-(phosphooxy)-L-threonine + NAD(+) = 3-amino-2-oxopropyl phosphate + CO2 + NADH [RHEA:32275]
Step 5 of 5: pyridoxine 5'-phosphate synthase (EC 2.6.99.2). Genes: pdxJ (A359_07780, J3TFS4)
  3-amino-2-oxopropyl phosphate + 1-deoxy-D-xylulose 5-phosphate = pyridoxine 5'-phosphate + phosphate + 2 H2O + H(+) [RHEA:15265]
